Organism: Mediterraneibacter torques. Proteins placed by automatic annotation (unreviewed entries).

Other members. Genes: efp (RTSSTS7063_01059, A0A174YZZ3)

Pathway: polypeptide chain elongation (protein biosynthesis) in Mediterraneibacter torques.
